Organism: Candidatus Pantoea deserta. Proteins placed by automatic annotation (unreviewed entries).

Member: 2-dehydro-3-deoxy-phosphogluconate aldolase (EC 4.1.2.14). Genes: BBB56_06740 (A0A3N4P3N2)
  2-dehydro-3-deoxy-6-phospho-D-gluconate = D-glyceraldehyde 3-phosphate + pyruvate [RHEA:17089]

Pathway: glyoxylate and dicarboxylate metabolism (carbohydrate metabolism) in Candidatus Pantoea deserta.
